# Protein export - Erwinia sorbitola
KEGG pathway erwi03060
Organism: Erwinia sorbitola (Prokaryotes > Bacteria > Enterobacteria > Erwinia)
The steps and any description are KEGG's general ones. This genome's genes are matched to them by orthology.
Class: Genetic Information Processing > Folding, sorting and degradation

## Genes
- secY (GN242_01875): preprotein translocase subunit SecY [K03076]
- secE (GN242_19795): preprotein translocase subunit SecE [K03073]
- secG (GN242_02440): preprotein translocase subunit SecG [K03075]
- secD (GN242_16320): protein translocase subunit SecD [K03072]
- secF (GN242_16315): protein translocase subunit SecF [K03074]
- yajC (GN242_16325): preprotein translocase subunit YajC [K03210]
- yidC (GN242_21335): membrane protein insertase YidC [K03217]
- secA (GN242_17575): preprotein translocase subunit SecA [K03070; EC 7.4.2.8]
- secB (GN242_20610): protein-export chaperone SecB [K03071]
- secM (GN242_17580): secA regulator SecM [K13301]
- GN242_04585: signal recognition particle protein [K03106; EC 3.6.5.4]
- ffs (GN242_16075): signal recognition particle sRNA small type [K01983]
- ftsY (GN242_01250): signal recognition particle-docking protein FtsY [K03110]
- tatA (GN242_19925): twin-arginine translocase TatA/TatE family subunit [K03116]
- tatB (GN242_19920): Sec-independent protein translocase subunit TatB [K03117]
- tatC (GN242_19915): Sec-independent protein translocase subunit TatC [K03118]
- tatE (GN242_14955): twin-arginine translocase subunit TatE [K03425]
- lepB (GN242_04985): signal peptidase I [K03100; EC 3.4.21.89]
- GN242_17830: lipoprotein signal peptidase [K03101; EC 3.4.23.36]
